# Steroid biosynthesis - Sphingomonas suaedae
KEGG pathway ssua00100
Organism: Sphingomonas suaedae (Prokaryotes > Bacteria > Alphaproteobacteria > Sphingomonas)
Genes are placed on KEGG's reference pathway by orthology. The organism may not use every step.
Class: Metabolism > Lipid metabolism

Reactions:
* Delta7-Avenasterol => 5-Dehydroavenasterol. Delta7-Avenasterol + 2 Ferrocytochrome b5 + Oxygen + 2 H+ <=> 5-Dehydroavenasterol + 2 Ferricytochrome b5 + 2 H2O (R07486, EC 1.14.19.20). Catalysed by Delta7-sterol 5-desaturase: FPZ54_16445.
* Episterol => 5-Dehydroepisterol. Episterol + 2 Ferrocytochrome b5 + Oxygen + 2 H+ <=> 5-Dehydroepisterol + 2 Ferricytochrome b5 + 2 H2O (R07491, EC 1.14.19.20). Catalysed by Delta7-sterol 5-desaturase: FPZ54_16445.
* Lathosterol => 7-Dehydrocholesterol. Lathosterol + 2 Ferrocytochrome b5 + Oxygen + 2 H+ <=> 7-Dehydrocholesterol + 2 Ferricytochrome b5 + 2 H2O (R07215, EC 1.14.19.20). Catalysed by Delta7-sterol 5-desaturase: FPZ54_16445.
* Episterol => 5,7,24(28)-Ergostatrienol. Episterol + 2 Ferrocytochrome b5 + Oxygen + 2 H+ <=> 5,7,24(28)-Ergostatrienol + 2 Ferricytochrome b5 + 2 H2O (R07505). Catalysed by Delta7-sterol 5-desaturase: FPZ54_16445.
